Organism: Parvibacter caecicola. Proteins placed by automatic annotation (unreviewed entries).

Sub-pathway: malonyl-CoA from acetyl-CoA
Step 1 of 1: biotin carboxylase (EC 6.3.4.14). Genes: accC (E5982_08675, A0A3N0A7S5)
  N(6)-biotinyl-L-lysyl-[protein] + hydrogencarbonate + ATP = N(6)-carboxybiotinyl-L-lysyl-[protein] + ADP + phosphate + H(+) [RHEA:13501]
Step 1 of 1: acetyl-CoA carboxytransferase (EC 2.1.3.15). Genes: accA (E5982_03040, A0A4T9T850)
  N(6)-carboxybiotinyl-L-lysyl-[protein] + acetyl-CoA = N(6)-biotinyl-L-lysyl-[protein] + malonyl-CoA [RHEA:54728]

Pathway: malonyl-CoA biosynthesis (lipid metabolism) in Parvibacter caecicola.
